Lipoprotein biosynthesis (diacylglyceryl transfer) in Alistipes indistinctus YIT 12060

Class: Protein modification. Proteins placed by automatic annotation (unreviewed entries).

Member: phosphatidylglycerol--prolipoprotein diacylglyceryl transferase (EC 2.5.1.145). Genes: lgt (HMPREF9450_00770, G5H7W7)
  L-cysteinyl-[prolipoprotein] + a 1,2-diacyl-sn-glycero-3-phospho-(1'-sn-glycerol) = an S-1,2-diacyl-sn-glyceryl-L-cysteinyl-[prolipoprotein] + sn-glycerol 1-phosphate + H(+) [RHEA:56712]
